A KEGG organism pathway
Organism: Nocardioides aquaticus (Prokaryotes > Bacteria > Actinomycetota > Nocardioides)
Genes are placed on KEGG's reference pathway by orthology. The organism may not use every step.

[Reaction sequence 1]
1) UDP-glucose <=> UDP-alpha-D-galactose (R00291, EC 5.1.3.2). Catalysed by UDP-glucose 4-epimerase: galE (ENKNEFLB_02345), ENKNEFLB_04164.
2) UDP-alpha-D-galactose <=> UDP-alpha-D-galactofuranose (R00505, EC 5.4.99.9). Catalysed by UDP-galactopyranose mutase: glf (ENKNEFLB_03323).

[Reaction sequence 2 (genes listed for only part of it)]
1) D-Galactose <=> alpha-D-Galactose (R10619, EC 5.1.3.3). Catalysed by aldose 1-epimerase: mro (ENKNEFLB_00351).
2) alpha-D-Galactose => alpha-D-Galactose 1-phosphate. ATP + alpha-D-Galactose <=> ADP + alpha-D-Galactose 1-phosphate (R01092, EC 2.7.1.6). Catalysed by galactokinase: galK (ENKNEFLB_01786).
3) alpha-D-Galactose 1-phosphate + UDP-glucose <=> UDP-alpha-D-galactose + D-Glucose 1-phosphate. Reaction R00955. No gene is listed for this step.
4) UDP-alpha-D-galactose <=> UDP-glucose. Reaction R00291 (galE, ENKNEFLB_04164), as in step 1 of reaction sequence 1.

[Further reactions]
- D-Tagatose 6-phosphate <=> D-Tagatose 1,6-bisphosphate. D-Tagatose 6-phosphate + ATP <=> D-Tagatose 1,6-bisphosphate + ADP (R03236, EC 2.7.1.11). Catalysed by ATP-dependent phosphofructokinase / diphosphate-dependent phosphofructokinase: pfp (ENKNEFLB_01540).
- alpha-D-Glucose <=> alpha-D-Glucose 6-phosphate. ATP + alpha-D-Glucose <=> ADP + alpha-D-Glucose 6-phosphate (R01786, EC 2.7.1.2). Catalysed by glucokinase: glkA_1 (ENKNEFLB_01527), glkA_2 (ENKNEFLB_01528).
- Sucrose => D-Glucose + D-Fructose. Sucrose + H2O <=> D-Fructose + D-Glucose (R00801, EC 3.2.1.20). Catalysed by alpha-glucosidase: malL (ENKNEFLB_04034).
- D-Glucose 1-phosphate <=> UDP-glucose. UTP + D-Glucose 1-phosphate <=> Diphosphate + UDP-glucose (R00289, EC 2.7.7.9). Catalysed by UTP--glucose-1-phosphate uridylyltransferase: ENKNEFLB_04011.
- D-Glucose 1-phosphate <=> alpha-D-Glucose 6-phosphate (R00959, EC 5.4.2.2). Catalysed by phosphoglucomutase: pgm (ENKNEFLB_02906).

Name of this pathway: Galactose metabolism - Nocardioides aquaticus
KEGG pathway naqu00052
Class: Metabolism > Carbohydrate metabolism

[Modules complete in this genome]
- UDP-Galf biosynthesis, UDP-Glc => UDP-Galf (M01004)
